Prephenate biosynthesis in Catenovulum maritimum

Class: Metabolic intermediate biosynthesis. Proteins placed by automatic annotation (unreviewed entries).

Sub-pathway: prephenate from chorismate
Step 1 of 1: chorismate mutase (EC 5.4.99.5); prephenate dehydratase (EC 4.2.1.51). Genes: pheA (XM47_11665, A0A0J8GQF2)
  chorismate = prephenate [RHEA:13897]
  prephenate + H(+) = 3-phenylpyruvate + CO2 + H2O [RHEA:21648]
